Organism: Actinobaculum suis. Proteins placed by automatic annotation (unreviewed entries).

Other members. Genes: SAMN05421878_101200 (A0A1G6ZP84), SAMN05421878_101202 (A0A1G6ZPE2)

Pathway: isopentenyl diphosphate biosynthesis via mevalonate pathway (isoprenoid biosynthesis) in Actinobaculum suis.
